CMP-3-deoxy-D-manno-octulosonate biosynthesis

Organism: Oryza sativa japonica
Source: OryzaCyc PMN 17 (computationally predicted pathway/genome database)

Reactions in order:
1. D-ribulose 5-phosphate <=> aldehydo-D-arabinose 5-phosphate (EC 5.3.1.13; DARAB5PISOM-RXN)
   enzyme: arabinose-5-phosphate isomerase, encoded by Os02g0158300
2. aldehydo-D-arabinose 5-phosphate <=> D-arabinofuranose 5-phosphate (RXN-16804; spontaneous)
3. D-arabinofuranose 5-phosphate + H2O + phosphoenolpyruvate => 3-deoxy-D-manno-octulosonate 8-phosphate + phosphate (EC 2.5.1.55; KDO-8PSYNTH-RXN)
   enzyme: 3-deoxy-8-phosphooctulonate synthase, encoded by Os12g0210800
4. 3-deoxy-D-manno-octulosonate 8-phosphate + H2O => 3-deoxy-α-D-manno-2-octulosonate + phosphate (EC 3.1.3.45; KDO-8PPHOSPHAT-RXN)
   no enzyme is linked to this step in the database
5. 3-deoxy-α-D-manno-2-octulosonate + CTP => CMP-3-deoxy-β-D-manno-octulosonate + pyrophosphate (EC 2.7.7.38; CPM-KDOSYNTH-RXN)
   enzyme: 3-deoxy-manno-octulosonate cytidylyltransferase, encoded by Os05g0561500

Genes (3): Os02g0158300, Os12g0210800, Os05g0561500

Identifier: PWY-1269
Pathway class: CMP-3-deoxy-D-manno-octulosonate Biosynthesis
References: PMID 11050325, 23974348, 15070398

Summary:
Supporting evidence for this pathway in Oryza sativa Japonica Group: This pathway is on the list of Accept-If-Predicted Pathways (AIPP) generated for the COMET project, which includes pathways that are present widely throughout the plant kingdom. The AIPP list contains pathways that are automatically accepted if they are predicted for any plant species database. However, AIPP pathways are not automatically imported into databases if they are not predicted by the Pathologic program. Summary from MetaCyc: General Background The acid sugar 3-deoxy-α-D-manno-2-octulosonate (known as Kdo for ketodeoxyoctonate) is a component of bacterial lipopolysaccharides (LPS) and of the rhamnogalacturonan II (RG-II) pectin fraction of the primary cell walls of most higher plants, including dicots, monocots and gymnosperms [PMID 7958328, 9779594]. The number of Kdo units in bacterial polysaccharides vary, depending on the species, but the majority of Gram-negative bacteria contain at least one Kdo molecule in their LPS. To date, the specific contribution of Kdo to RG-II function in plants remains largely unknown. Kdo needs to be activated prior to its incorporation into the polymers. This activation occurs through the unusual coupling of Kdo to the monophosphonucleotide CMP [PMID 11050325]. About This Pathway Despite incorporating Kdo into very different macromolecules, the Kdo biosynthesis and activation pathway is almost completely conserved between plants and bacteria [PMID 23974348]. The pathway starts with the isomerization of D-ribulose 5-phosphate to aldehydo-D-arabinose 5-phosphate, followed by its conversion to 3-deoxy-D-manno-octulosonate 8-phosphate (KDOP), which is catalyzed by a family of enzymes called EC 2.5.1.55| (KDOPS). The bacterial KDOPSs have been grouped in two classes, and plant KDOPSs belong to a third class [PMID 15070398]. In the next step the phosphate group is removed from 3-deoxy-D-manno-octulosonate 8-phosphate, generating Kdo. This is catalyzed by the enzyme EC 3.1.3.45. It should be noted that the plant enzyme responsible for this dephosphorylation has not been identified yet. The last step of the pathway is the activation of Kdo to CMP-3-deoxy-β-D-manno-octulosonate, which is catalyzed by EC 2.7.7.38.
